Riboflavin metabolism - Echinococcus granulosus (hydatid tapeworm)
KEGG pathway egl00740
Organism: Echinococcus granulosus (hydatid tapeworm) (Eukaryotes > Animals > other Protostomes > Flatworms)
Derived from the reference map by orthology, which does not show that the pathway is active here.
Only part of this genome's gene assignments is listed here.
Class: Metabolism > Metabolism of cofactors and vitamins

## Reactions
- Riboflavin => FMN. ATP + Riboflavin <=> ADP + FMN (R00549, EC 2.7.1.26). Catalysed by riboflavin kinase: EGR_03503.
- FMN => FAD. ATP + FMN <=> Diphosphate + FAD (R00161, EC 2.7.7.2). Catalysed by FAD synthetase: EGR_06058.
- FMN => Riboflavin. FMN + H2O <=> Riboflavin + Orthophosphate (R00548, EC 3.1.3.2). Catalysed by lysosomal acid phosphatase: EGR_02667.
